One subsystem of AGORA2 Lachnospiraceae nov ERR1022353, a genome-scale metabolic model of Lachnospiraceae nov ERR1022353, version 2.01: 10 reactions and 11 genes.
Reactions are grouped by the subsystem they have in other AGORA2 strains.

- ATP + 5-Phospho-alpha-D-ribose 1-diphosphate -> Diphosphate + 1-(5-Phosphoribosyl)-ATP in the cytoplasm. ATP phosphoribosyltransferase (EC 2.4.2.17), encoded by ERR1022353.contigs.RAST.CDS.3650 or (ERR1022353.contigs.RAST.CDS.3649 and unknown gene).
- H2O + 1-(5-Phosphoribosyl)-ATP -> H+ + Diphosphate + 1-(5-Phosphoribosyl)-AMP in the cytoplasm. phosphoribosyl-ATP pyrophosphatase (EC 3.6.1.31), encoded by ERR1022353.contigs.RAST.CDS.3656 and ERR1022353.contigs.RAST.CDS.3656.
- H2O + 1-(5-Phosphoribosyl)-AMP -> 1-(5-Phosphoribosyl)-5-[(5-phosphoribosylamino)methylideneamino]imidazole-4-carboxamide in the cytoplasm. phosphoribosyl-AMP cyclohydrolase (EC 3.5.4.19), encoded by ERR1022353.contigs.RAST.CDS.3656 and ERR1022353.contigs.RAST.CDS.3656.
- 1-(5-Phosphoribosyl)-5-[(5-phosphoribosylamino)methylideneamino]imidazole-4-carboxamide <-> 5-[(5-phospho-1-deoxyribulos-1-ylamino)methylideneamino]-1-(5-phosphoribosyl)imidazole-4-carboxamide in the cytoplasm. 1-(5-phosphoribosyl)-5-[(5-phosphoribosylamino)methylideneamino)imidazole-4-carboxamide isomerase (EC 5.3.1.16), encoded by ERR1022353.contigs.RAST.CDS.3656 or ERR1022353.contigs.RAST.CDS.3655.
- L-glutamine + 5-[(5-phospho-1-deoxyribulos-1-ylamino)methylideneamino]-1-(5-phosphoribosyl)imidazole-4-carboxamide -> 5-Amino-1-(5-Phospho-D-ribosyl)imidazole-4-carboxamide + D-erythro-1-(Imidazol-4-yl)glycerol 3-phosphate + L-glutamate + H+ in the cytoplasm. Imidazole-glycerol-3-phosphate synthase (EC 2.4.2.-), encoded by ERR1022353.contigs.RAST.CDS.1162 and ERR1022353.contigs.RAST.CDS.1163.
- D-erythro-1-(Imidazol-4-yl)glycerol 3-phosphate -> H2O + 3-(Imidazol-4-yl)-2-oxopropyl phosphate in the cytoplasm. imidazoleglycerol-phosphate dehydratase (EC 4.2.1.19), encoded by ERR1022353.contigs.RAST.CDS.3652.
- 2-Oxoglutarate + L-Histidinol phosphate <-> L-glutamate + 3-(Imidazol-4-yl)-2-oxopropyl phosphate in the cytoplasm. Histidinol-phosphate aminotransferase (EC 2.6.1.9), encoded by ERR1022353.contigs.RAST.CDS.2091 and unknown gene.
- H2O + L-Histidinol phosphate -> L-Histidinol + phosphate in the cytoplasm. histidinol-phosphatase (EC 3.1.3.15), encoded by ERR1022353.contigs.RAST.CDS.2696 or ERR1022353.contigs.RAST.CDS.2517.
- L-Histidinol + NAD+ <-> H+ + L-Histidinal + NADH in the cytoplasm. L-histidinol:NAD+ oxidoreductase, encoded by ERR1022353.contigs.RAST.CDS.3651.
- H2O + L-Histidinal + NAD+ -> 2 H+ + L-histidine + NADH in the cytoplasm. L-histidinal:NAD+ oxidoreductase, encoded by ERR1022353.contigs.RAST.CDS.3651.

Subsystem: Histidine metabolism